Pathway: Citrate cycle (TCA cycle) - Natator depressus (flatback sea turtle)
KEGG pathway nds00020
Organism: Natator depressus (flatback sea turtle) (Eukaryotes > Animals > Reptiles > Testudines)
Projected from a reference pathway through KEGG orthologs, so not all of it need apply to this organism.
Only part of this genome's gene assignments is listed here.
Class: Metabolism > Carbohydrate metabolism

Citrate cycle, first carbon oxidation, oxaloacetate => 2-oxoglutarate (module M00010, complete in this genome)
1) Oxaloacetate + Acetyl-CoA <=> Citrate. Citrate + CoA <=> Acetyl-CoA + H2O + Oxaloacetate (R00351, EC 2.3.3.1). Catalysed by citrate synthase: CS (141975381).
2) Citrate <=> Isocitrate. Citrate <=> cis-Aconitate + H2O (R01325, EC 4.2.1.3). Catalysed by aconitate hydratase: ACO2 (141980454), ACO1 (141987764). Then: Isocitrate <=> cis-Aconitate + H2O (R01900, EC 4.2.1.3). Catalysed by aconitate hydratase: ACO2, ACO1. Alternatively: Citrate <=> Isocitrate (R01324, EC 4.2.1.3). Catalysed by aconitate hydratase: ACO2, ACO1.
3) Isocitrate => 2-Oxoglutarate. Isocitrate + NADP+ <=> Oxalosuccinate + NADPH + H+ (R01899, EC 1.1.1.42). Catalysed by isocitrate dehydrogenase: IDH2 (141995450), IDH1 (141996169). Then: Oxalosuccinate <=> 2-Oxoglutarate + CO2 (R00268, EC 1.1.1.42). Catalysed by isocitrate dehydrogenase: IDH2, IDH1. Alternatively: Isocitrate + NADP+ <=> 2-Oxoglutarate + CO2 + NADPH + H+ (R00267, EC 1.1.1.42). Catalysed by isocitrate dehydrogenase: IDH2, IDH1. Alternatively: Isocitrate + NAD+ <=> 2-Oxoglutarate + CO2 + NADH + H+ (R00709, EC 1.1.1.41). Catalysed by isocitrate dehydrogenase (NAD+): IDH3B (141986928), IDH3A (141995167).

Pyruvate oxidation, pyruvate => acetyl-CoA (module M00307, complete in this genome)
1) Pyruvate + Thiamin diphosphate => 2-(alpha-Hydroxyethyl)thiamine diphosphate. Pyruvate + Thiamin diphosphate <=> 2-(alpha-Hydroxyethyl)thiamine diphosphate + CO2 (R00014, EC 1.2.4.1). Catalysed by pyruvate dehydrogenase E1 component subunit alpha: PDHA1 (141996102); pyruvate dehydrogenase E1 component subunit beta: PDHB (141990343).
2) 2-(alpha-Hydroxyethyl)thiamine diphosphate + Enzyme N6-(lipoyl)lysine <=> [Dihydrolipoyllysine-residue acetyltransferase] S-acetyldihydrolipoyllysine + Thiamin diphosphate (R03270, EC 1.2.4.1). Catalysed by pyruvate dehydrogenase E1 component subunit alpha: PDHA1; pyruvate dehydrogenase E1 component subunit beta: PDHB.
3) [Dihydrolipoyllysine-residue acetyltransferase] S-acetyldihydrolipoyllysine <=> Acetyl-CoA + Enzyme N6-(dihydrolipoyl)lysine. Acetyl-CoA + Enzyme N6-(dihydrolipoyl)lysine <=> CoA + [Dihydrolipoyllysine-residue acetyltransferase] S-acetyldihydrolipoyllysine (R02569, EC 2.3.1.12). Catalysed by pyruvate dehydrogenase E2 component (dihydrolipoyllysine-residue acetyltransferase): DLAT (141976021).
- Alternative to steps 1-3: Pyruvate => Acetyl-CoA. Pyruvate + CoA + NAD+ <=> Acetyl-CoA + CO2 + NADH + H+ (R00209, EC 1.2.1.104). Catalysed by pyruvate dehydrogenase E1 component subunit alpha: PDHA1; pyruvate dehydrogenase E1 component subunit beta: PDHB; dihydrolipoyl dehydrogenase: DLD (141980816); pyruvate dehydrogenase E2 component (dihydrolipoyllysine-residue acetyltransferase): DLAT.
4) Enzyme N6-(dihydrolipoyl)lysine <=> Enzyme N6-(lipoyl)lysine. Enzyme N6-(dihydrolipoyl)lysine + NAD+ <=> Enzyme N6-(lipoyl)lysine + NADH + H+ (R07618, EC 1.8.1.4). Catalysed by dihydrolipoyl dehydrogenase: DLD.

Citrate cycle (TCA cycle, Krebs cycle) (module M00009, partly present)
1) Acetyl-CoA + Oxaloacetate <=> Citrate. Reaction R00351 (CS), as in step 1 of module M00010.
2) Citrate <=> Isocitrate. Reaction R01325 (ACO2, ACO1), as in step 2 of module M00010. Then: Reaction R01900 (ACO2, ACO1), as in step 2 of module M00010. Alternatively: Reaction R01324 (ACO2, ACO1), as in step 2 of module M00010.
3) Isocitrate => 2-Oxoglutarate. Reaction R01899 (IDH2, IDH1), as in step 3 of module M00010. Then: Reaction R00268 (IDH2, IDH1), as in step 3 of module M00010. Alternatively: Reaction R00267 (IDH2, IDH1), as in step 3 of module M00010. Alternatively: Reaction R00709 (IDH3B, IDH3A), as in step 3 of module M00010.
4) 2-Oxoglutarate + Enzyme N6-(lipoyl)lysine => [Dihydrolipoyllysine-residue succinyltransferase] S-succinyldihydrolipoyllysine. 2-Oxoglutarate + Thiamin diphosphate <=> 3-Carboxy-1-hydroxypropyl-ThPP + CO2 (R00621, EC 1.2.4.2). Catalysed by 2-oxoglutarate dehydrogenase E1 component: OGDH (141978248), OGDHL (141990908). Then: 3-Carboxy-1-hydroxypropyl-ThPP + Enzyme N6-(lipoyl)lysine <=> [Dihydrolipoyllysine-residue succinyltransferase] S-succinyldihydrolipoyllysine + Thiamin diphosphate (R03316, EC 1.2.4.2). Catalysed by 2-oxoglutarate dehydrogenase E1 component: OGDH, OGDHL. Alternatively: 2-Oxoglutarate + Enzyme N6-(lipoyl)lysine <=> [Dihydrolipoyllysine-residue succinyltransferase] S-succinyldihydrolipoyllysine + CO2 (R01700, EC 1.2.4.2). Catalysed by 2-oxoglutarate dehydrogenase E1 component: OGDH, OGDHL.
5) [Dihydrolipoyllysine-residue succinyltransferase] S-succinyldihydrolipoyllysine <=> Succinyl-CoA + Enzyme N6-(dihydrolipoyl)lysine. Succinyl-CoA + Enzyme N6-(dihydrolipoyl)lysine <=> CoA + [Dihydrolipoyllysine-residue succinyltransferase] S-succinyldihydrolipoyllysine (R02570, EC 2.3.1.61). Catalysed by 2-oxoglutarate dehydrogenase E2 component (dihydrolipoamide succinyltransferase): DLST (141989377).
6) Enzyme N6-(dihydrolipoyl)lysine <=> Enzyme N6-(lipoyl)lysine. Reaction R07618 (DLD), as in step 4 of module M00307.
7) Succinyl-CoA <=> Succinate. GTP + Succinate + CoA <=> GDP + Orthophosphate + Succinyl-CoA (R00432, EC 6.2.1.4). Catalysed by succinyl-CoA synthetase alpha subunit: SUCLG1 (141986873); succinyl-CoA synthetase beta subunit: SUCLG2 (141990373), SUCLA2 (141992147). Alternatively: ITP + Succinate + CoA <=> IDP + Orthophosphate + Succinyl-CoA (R00727, EC 6.2.1.4). Catalysed by succinyl-CoA synthetase alpha subunit: SUCLG1; succinyl-CoA synthetase beta subunit: SUCLG2, SUCLA2.
8) Succinate <=> Fumarate. Quinone + Succinate <=> Hydroquinone + Fumarate (R02164, EC 1.3.5.1). Catalysed by succinate dehydrogenase (ubiquinone) flavoprotein subunit: SDHA (141982800); succinate dehydrogenase (ubiquinone) iron-sulfur subunit: SDHB (142000777); succinate dehydrogenase (ubiquinone) cytochrome b560 subunit: SDHC (141977030).
9) Fumarate <=> (S)-Malate. (S)-Malate <=> Fumarate + H2O (R01082, EC 4.2.1.2). Catalysed by fumarate hydratase, class II: FH (141982802).
10) (S)-Malate <=> Oxaloacetate. (S)-Malate + NAD+ <=> Oxaloacetate + NADH + H+ (R00342, EC 1.1.1.37). Catalysed by malate dehydrogenase: MDH1 (141985460); malate dehydrogenase: MDH2 (142000228).

Further reactions
- Acetyl-CoA + Oxaloacetate <=> Citrate. ATP + Citrate + CoA <=> ADP + Orthophosphate + Acetyl-CoA + Oxaloacetate (R00352, EC 2.3.3.8). Catalysed by ATP citrate (pro-S)-lyase: ACLY (141978681).
- Oxaloacetate => Phosphoenolpyruvate. GTP + Oxaloacetate <=> GDP + Phosphoenolpyruvate + CO2 (R00431, EC 4.1.1.32). Catalysed by phosphoenolpyruvate carboxykinase (GTP): PCK2 (141996991), PCK1 (141997074).
- Oxaloacetate => Phosphoenolpyruvate. ITP + Oxaloacetate <=> IDP + Phosphoenolpyruvate + CO2 (R00726, EC 4.1.1.32). Catalysed by phosphoenolpyruvate carboxykinase (GTP): PCK2, PCK1.
- Pyruvate => Oxaloacetate. ATP + Pyruvate + HCO3- <=> ADP + Orthophosphate + Oxaloacetate (R00344, EC 6.4.1.1). Catalysed by pyruvate carboxylase: PC (141990538).

Modules complete in this genome
- Citrate cycle, first carbon oxidation, oxaloacetate => 2-oxoglutarate (M00010)
- Gluconeogenesis, oxaloacetate => fructose-6P (M00003)
- Pyruvate oxidation, pyruvate => acetyl-CoA (M00307)
